Organism: Cardamine hirsuta
Source: MapMan bin assignment (PLAZA 5.0)

Genes assigned to this bin (1):
- CARHR264310

MapMan bin: Protein modification > targeting peptide maturation > mitochondrion > mitochondrial intermediate peptidase (OCT1/MIP)
Identifier: 18.11.2.4
Parent bin: Protein modification > targeting peptide maturation > mitochondrion
